Organism: Billgrantia montanilacus. Proteins placed by automatic annotation (unreviewed entries).

Sub-pathway: (S)-allantoin from urate
Step 3 of 3: 2-oxo-4-hydroxy-4-carboxy-5-ureidoimidazoline decarboxylase (EC 4.1.1.97). Genes: uraD (DU505_00410, A0A368U3G7)
  5-hydroxy-2-oxo-4-ureido-2,5-dihydro-1H-imidazole-5-carboxylate + H(+) = (S)-allantoin + CO2 [RHEA:26301]

Pathway: urate degradation (purine metabolism) in Billgrantia montanilacus.
